Organism: Vitis vinifera

Inferred computationally, by protein orthology, from the curated rice pathway; names of forms and residue numbers follow that pathway's proteins.

Steps in order:

(1) alpha,alpha-trehalase
Reaction: H2O + alpha,alpha'-trehalose => 2 beta-D-glucose
Location: cytosol
Catalysed by: Vitvi02g00191, alpha,alpha-trehalase activity (EC 3.2.1.28)
Where:
  beta-D-glucose = D-glucopyranose
Leads to: step 2

(2) Glucokinase
Reaction: beta-D-glucose + ATP => beta-D-glucose-6-phosphate + ADP + H+
Location: cytosol
Catalysed by: glucokinase, glucokinase activity (EC 2.7.1.2)
Where:
  glucokinase = any of Vitvi06g01272, Vitvi18g01114

Members (3): Vitvi02g00191, Vitvi06g01272, Vitvi18g01114

Name of the pathway: Trehalose degradation II
Plant Reactome R-VVN-1119601; GO: trehalose catabolic process (GO:0005993)

Part of: Carbohydrate metabolism